AMP biosynthesis via salvage pathway in Spirosoma terrae

Class: Purine metabolism. Proteins placed by automatic annotation (unreviewed entries).

Sub-pathway: AMP from ADP
Step 1 of 1: adenylate kinase (EC 2.7.4.3). Genes: adk (GK108_02580, A0A6L9KZR3)
  AMP + ATP = 2 ADP [RHEA:12973]
